Streptomycin biosynthesis - Desulfoferula mesophila
KEGG pathway dmp00521
Organism: Desulfoferula mesophila (Prokaryotes > Bacteria > Thermodesulfobacteriota > Desulfoferula)
Projected from a reference pathway through KEGG orthologs, so not all of it need apply to this organism.
Class: Metabolism > Biosynthesis of other secondary metabolites

dTDP-L-Rha biosynthesis, Glc-1P => dTDP-L-Rha (module M00793, complete in this genome):
1) D-Glucose 1-phosphate => dTDP-glucose. dTTP + D-Glucose 1-phosphate <=> Diphosphate + dTDP-glucose (R02328, EC 2.7.7.24). Catalysed by glucose-1-phosphate thymidylyltransferase: rfbA (FAK_29500).
2) dTDP-glucose => dTDP-4-oxo-6-deoxy-D-glucose. dTDP-glucose <=> dTDP-4-oxo-6-deoxy-D-glucose + H2O (R06513, EC 4.2.1.46). Catalysed by dTDP-glucose 4,6-dehydratase: FAK_29490.
3) dTDP-4-oxo-6-deoxy-D-glucose <=> dTDP-4-dehydro-beta-L-rhamnose (R06514, EC 5.1.3.13). Catalysed by dTDP-4-dehydrorhamnose 3,5-epimerase: FAK_29480.
4) dTDP-4-dehydro-beta-L-rhamnose => dTDP-L-rhamnose. dTDP-L-rhamnose + NADP+ <=> dTDP-4-dehydro-beta-L-rhamnose + NADPH + H+ (R02777, EC 1.1.1.133). Catalysed by dTDP-4-dehydrorhamnose reductase: rmlD_rfbD (FAK_29510).

Further reactions:
* D-Glucose 1-phosphate <=> D-Glucose 6-phosphate (R08639, EC 5.4.2.2). Catalysed by phosphoglucomutase: FAK_02250; phosphomannomutase / phosphoglucomutase: FAK_27770.
* 1D-myo-Inositol 3-phosphate => myo-Inositol. 1D-myo-Inositol 3-phosphate + H2O <=> myo-Inositol + Orthophosphate (R01187, EC 3.1.3.25). Catalysed by myo-inositol-1(or 4)-monophosphatase: FAK_37230.
* D-Glucose => D-Glucose 6-phosphate. ATP + D-Glucose <=> ADP + D-Glucose 6-phosphate (R00299, EC 2.7.1.2). Catalysed by glucokinase: FAK_16320.

Modules complete in this genome:
* dTDP-L-Rha biosynthesis, Glc-1P => dTDP-L-Rha (M00793)
